Fervidobacterium gondwanense CBS-13020
======================================

Carbohydrate-active enzymes of this genome, by CAZy family (locus or protein name [GenBank protein]).
Taxonomy ID: 44754
Lineage: cellular organisms; Bacteria; Thermotogati; Thermotogota; Thermotogae; Thermotogales; Fervidobacteriaceae; Fervidobacterium
Glycoside Hydrolases (GH) in 40 proteins; GlycosylTransferases (GT) in 22 proteins; Carbohydrate Esterases (CE) in 3 proteins; Carbohydrate-Binding Modules (CBM) in 10 proteins

GH1 (2): QO060_10105 [XEY04378.1]; QO060_00895 (BgaS) [XEY04580.1]
GH3 (5): QO060_03635 [XEY05078.1]; QO060_05075 (BglX) [XEY05340.1]; QO060_04165 (NagZ) [XEY05174.1]; QO060_01125 [XEY04622.1]; QO060_09460 [XEY04257.1]
GH4 (1): QO060_04660 (AglA) [XEY05267.1]
GH5 (1): QO060_00905 [XEY04582.1]
GH13 (5): QO060_02845 [XEY04929.1]; QO060_02670 [XEY04897.1]; QO060_00770 [XEY04559.1]; QO060_08740 (AglB) [XEY04126.1]; QO060_00620 [XEY04529.1]
GH16 (2): QO060_03640 [XEY05079.1]; QO060_01135 [XEY04624.1]
GH20 (1): QO060_03020 [XEY04963.1]
GH23 (2): QO060_05490 [XEY03516.1]; QO060_02335 [XEY04839.1]
GH30 (1): QO060_03220 [XEY05000.1]
GH31 (2): QO060_05215 [XEY05368.1]; QO060_00955 [XEY04592.1]
GH35 (2): QO060_09225 [XEY04216.1]; QO060_09235 [XEY04218.1]
GH36 (1): QO060_07990 [XEY03988.1]
GH38 (1): QO060_04095 [XEY05160.1]
GH42 (1): QO060_08000 [XEY03990.1]
GH57 (1): QO060_05110 [XEY05347.1]
GH65 (1): QO060_06460 [XEY03694.1]
GH85+CBM32 (1): QO060_04115 [XEY05164.1]
GH94 (1): QO060_09220 [XEY04215.1]
GH130 (2): QO060_07235 [XEY03842.1]; QO060_00910 [XEY04583.1]
GH144 (2): QO060_09175 [XEY04206.1]; QO060_09170 [XEY04205.1]
GH161 (1): QO060_01130 [XEY04623.1]
GH171 (1): QO060_04170 [XEY05175.1]
GH191 (1): QO060_01595 [XEY04707.1]
GT2 (4): QO060_06315 [XEY03673.1]; QO060_09535 [XEY04272.1]; QO060_06275 [XEY03665.1]; QO060_04875 [XEY05308.1]
GT4 (7): QO060_09775 [XEY04315.1]; QO060_09745 [XEY04310.1]; QO060_06360 [XEY03681.1]; QO060_01755 (PelF) [XEY04734.1]; QO060_00690 [XEY04543.1]; QO060_09405 [XEY04247.1]; QO060_09380 [XEY04243.1]
GT5 (1): QO060_03270 [XEY05010.1]
GT26 (1): QO060_00075 [XEY04426.1]
GT28 (1): QO060_07485 [XEY03890.1]
GT35 (1): QO060_03180 [XEY04992.1]
GT51 (1): QO060_04730 [XEY05281.1]
GT113 (1): QO060_06265 [XEY03663.1]
GT119 (2): QO060_07480 [XEY03889.1]; QO060_05515 [XEY03521.1]
GT121 (1): QO060_02160 [XEY04808.1]
GTnc (2): QO060_09675 [XEY04299.1]; QO060_06355 [XEY03680.1]
CE7 (1): QO060_01225 [XEY04642.1]
CE9 (1): QO060_04225 (NagA) [XEY05186.1]
CE14 (1): QO060_02170 [XEY04810.1]
CBM4+CBM4 (1): QO060_03205 [XEY04997.1]
CBM41+CBM48+GH13 (1): QO060_05820 (PulA) [XEY03578.1]
CBM48+CBM48 (1): QO060_07280 [XEY03851.1]
CBM48+CBM48+CBM48 (1): QO060_02825 [XEY04925.1]
CBM48+GH13 (1): QO060_01490 (GlgX) [XEY04689.1]
CBM50 (3): QO060_04030 [XEY05147.1]; QO060_00495 [XEY04505.1]; QO060_00120 [XEY04434.1]